Pathway: Proteasome - Dermatobacter hominis
KEGG pathway dhi03050
Organism: Dermatobacter hominis (Prokaryotes > Bacteria > Actinomycetota > Dermatobacter)
Projected from a reference pathway through KEGG orthologs, so not all of it need apply to this organism.
Only part of this genome's gene assignments is listed here.
Class: Genetic Information Processing > Folding, sorting and degradation

[Genes]
* prcA (LH044_02380): proteasome subunit alpha [K03432; EC 3.4.25.1]
* prcB (LH044_02385): proteasome subunit beta [K03433; EC 3.4.25.1]
* arc (LH044_02410): proteasome-associated ATPase [K13527]
